Aminoacyl-tRNA biosynthesis - Lactobacillus jensenii
KEGG pathway lje00970
Organism: Lactobacillus jensenii (Prokaryotes > Bacteria > Bacilli > Lactobacillus)
Projected from a reference pathway through KEGG orthologs, so not all of it need apply to this organism.
Class: Genetic Information Processing > Translation

Reactions:
- L-Tyrosine => L-Tyrosyl-tRNA(Tyr). ATP + L-Tyrosine + tRNA(Tyr) <=> AMP + Diphosphate + L-Tyrosyl-tRNA(Tyr) (R02918, EC 6.1.1.1). Catalysed by tyrosyl-tRNA synthetase: BUE77_01385.
- L-Alanine => L-Alanyl-tRNA. ATP + L-Alanine + tRNA(Ala) <=> AMP + Diphosphate + L-Alanyl-tRNA (R03038, EC 6.1.1.7). Catalysed by alanyl-tRNA synthetase: BUE77_07015.
- L-Arginine => L-Arginyl-tRNA(Arg). ATP + L-Arginine + tRNA(Arg) <=> AMP + Diphosphate + L-Arginyl-tRNA(Arg) (R03646, EC 6.1.1.19). Catalysed by arginyl-tRNA synthetase: BUE77_06740.
- L-Asparagine => L-Asparaginyl-tRNA(Asn). ATP + L-Asparagine + tRNA(Asn) <=> AMP + Diphosphate + L-Asparaginyl-tRNA(Asn) (R03648, EC 6.1.1.22). Catalysed by asparaginyl-tRNA synthetase: BUE77_04470.
- L-Asparaginyl-tRNA(Asn) => L-Aspartyl-tRNA(Asn). L-Asparaginyl-tRNA(Asn) + L-Glutamate + Orthophosphate + ADP <=> L-Aspartyl-tRNA(Asn) + L-Glutamine + ATP + H2O (R04212, EC 6.3.5.6). Catalysed by aspartyl-tRNA(Asn)/glutamyl-tRNA(Gln) amidotransferase subunit A: gatA (BUE77_07205); aspartyl-tRNA(Asn)/glutamyl-tRNA(Gln) amidotransferase subunit B: BUE77_07200; aspartyl-tRNA(Asn)/glutamyl-tRNA(Gln) amidotransferase subunit C: BUE77_07210.
- L-Cysteine => L-Cysteinyl-tRNA(Cys). ATP + L-Cysteine + tRNA(Cys) <=> AMP + Diphosphate + L-Cysteinyl-tRNA(Cys) (R03650, EC 6.1.1.16). Catalysed by cysteinyl-tRNA synthetase: BUE77_02130.
- L-Glutamate => L-Glutamyl-tRNA(Gln). ATP + L-Glutamate + tRNA(Gln) <=> AMP + Diphosphate + L-Glutamyl-tRNA(Gln) (R03651, EC 6.1.1.24). Catalysed by nondiscriminating glutamyl-tRNA synthetase: BUE77_02120.
- Glutaminyl-tRNA => L-Glutamyl-tRNA(Gln). Glutaminyl-tRNA + L-Glutamate + Orthophosphate + ADP <=> L-Glutamyl-tRNA(Gln) + L-Glutamine + ATP + H2O (R03905, EC 6.3.5.7). Catalysed by aspartyl-tRNA(Asn)/glutamyl-tRNA(Gln) amidotransferase subunit A: gatA; aspartyl-tRNA(Asn)/glutamyl-tRNA(Gln) amidotransferase subunit B: BUE77_07200; aspartyl-tRNA(Asn)/glutamyl-tRNA(Gln) amidotransferase subunit C: BUE77_07210.
- Glycine => Glycyl-tRNA(Gly). ATP + Glycine + tRNA(Gly) <=> AMP + Diphosphate + Glycyl-tRNA(Gly) (R03654, EC 6.1.1.14). Catalysed by glycyl-tRNA synthetase alpha chain: BUE77_04340; glycyl-tRNA synthetase beta chain: BUE77_04345.
- L-Histidine => L-Histidyl-tRNA(His). ATP + L-Histidine + tRNA(His) <=> AMP + Diphosphate + L-Histidyl-tRNA(His) (R03655, EC 6.1.1.21). Catalysed by histidyl-tRNA synthetase: BUE77_04270.
- L-Isoleucine => L-Isoleucyl-tRNA(Ile). ATP + L-Isoleucine + tRNA(Ile) <=> AMP + Diphosphate + L-Isoleucyl-tRNA(Ile) (R03656, EC 6.1.1.5). Catalysed by isoleucyl-tRNA synthetase: BUE77_05825.
- L-Leucine => L-Leucyl-tRNA. ATP + L-Leucine + tRNA(Leu) <=> AMP + Diphosphate + L-Leucyl-tRNA (R03657, EC 6.1.1.4). Catalysed by leucyl-tRNA synthetase: BUE77_02580.
- L-Lysine => L-Lysyl-tRNA. ATP + L-Lysine + tRNA(Lys) <=> AMP + Diphosphate + L-Lysyl-tRNA (R03658, EC 6.1.1.6). Catalysed by lysyl-tRNA synthetase, class II: BUE77_01745.
- L-Methionine => L-Methionyl-tRNA. ATP + L-Methionine + tRNA(Met) <=> AMP + Diphosphate + L-Methionyl-tRNA (R03659, EC 6.1.1.10). Catalysed by methionyl-tRNA synthetase: BUE77_01475.
- L-Methionyl-tRNA + 10-Formyltetrahydrofolate <=> Tetrahydrofolate + N-Formylmethionyl-tRNA (R03940, EC 2.1.2.9). Catalysed by methionyl-tRNA formyltransferase: BUE77_03655.
- L-Phenylalanine => L-Phenylalanyl-tRNA(Phe). ATP + L-Phenylalanine + tRNA(Phe) <=> AMP + Diphosphate + L-Phenylalanyl-tRNA(Phe) (R03660, EC 6.1.1.20). Catalysed by phenylalanyl-tRNA synthetase alpha chain: BUE77_06315; phenylalanyl-tRNA synthetase beta chain: BUE77_06310.
- L-Proline => L-Prolyl-tRNA(Pro). ATP + L-Proline + tRNA(Pro) <=> AMP + Diphosphate + L-Prolyl-tRNA(Pro) (R03661, EC 6.1.1.15). Catalysed by prolyl-tRNA synthetase: BUE77_03895.
- L-Serine => L-Seryl-tRNA(Ser). ATP + L-Serine + tRNA(Ser) <=> AMP + Diphosphate + L-Seryl-tRNA(Ser) (R03662, EC 6.1.1.11). Catalysed by seryl-tRNA synthetase: BUE77_07420.
- L-Threonine => L-Threonyl-tRNA(Thr). ATP + L-Threonine + tRNA(Thr) <=> AMP + Diphosphate + L-Threonyl-tRNA(Thr) (R03663, EC 6.1.1.3). Catalysed by threonyl-tRNA synthetase: BUE77_06430.
- L-Tryptophan => L-Tryptophanyl-tRNA(Trp). ATP + L-Tryptophan + tRNA(Trp) <=> AMP + Diphosphate + L-Tryptophanyl-tRNA(Trp) (R03664, EC 6.1.1.2). Catalysed by tryptophanyl-tRNA synthetase: BUE77_01455.
- L-Valine => L-Valyl-tRNA(Val). ATP + L-Valine + tRNA(Val) <=> AMP + Diphosphate + L-Valyl-tRNA(Val) (R03665, EC 6.1.1.9). Catalysed by valyl-tRNA synthetase: BUE77_05940.
- L-Aspartate => L-Aspartyl-tRNA(Asp). tRNA(Asp) + L-Aspartate + ATP <=> L-Aspartyl-tRNA(Asp) + Diphosphate + AMP (R05577, EC 6.1.1.12). Catalysed by aspartyl-tRNA synthetase: BUE77_04275.
- L-Glutamate => L-Glutamyl-tRNA(Glu). tRNA(Glu) + L-Glutamate + ATP <=> L-Glutamyl-tRNA(Glu) + Diphosphate + AMP (R05578, EC 6.1.1.24). Catalysed by nondiscriminating glutamyl-tRNA synthetase: BUE77_02120.
- L-Serine => L-Seryl-tRNA(Sec). ATP + L-Serine + tRNA(Sec) <=> AMP + Diphosphate + L-Seryl-tRNA(Sec) (R08218, EC 6.1.1.11). Catalysed by seryl-tRNA synthetase: BUE77_07420.

Other genes on the map:
- BUE77_02495: tRNA-Ala [K14218]
- BUE77_07405: tRNA-Ala [K14218]
- BUE77_02885: tRNA-Arg [K14219]
- BUE77_03280: tRNA-Arg [K14219]
- BUE77_06610: tRNA-Arg [K14219]
- BUE77_07360: tRNA-Arg [K14219]
- BUE77_06200: tRNA-Arg [K14219]
- BUE77_01205: tRNA-Asn [K14220]
- BUE77_02510: tRNA-Asn [K14220]
- BUE77_07390: tRNA-Asn [K14220]
- BUE77_06525: tRNA-Asp [K14221]
- BUE77_06585: tRNA-Asp [K14221]
- BUE77_06500: tRNA-Cys [K14222]
- BUE77_06115: tRNA-Gln [K14223]
- BUE77_07325: tRNA-Gln [K14223]
- BUE77_07335: tRNA-Gln [K14223]
- BUE77_06110: tRNA-Glu [K14224]
- BUE77_02520: tRNA-Glu [K14224]
- BUE77_06540: tRNA-Glu [K14224]
- BUE77_01815: tRNA-Gly [K14225]
- BUE77_01805: tRNA-Gly [K14225]
- BUE77_01450: tRNA-Gly [K14225]
- BUE77_06575: tRNA-Gly [K14225]
- BUE77_06620: tRNA-Gly [K14225]
- BUE77_06505: tRNA-His [K14226]
- BUE77_02490: tRNA-Ile [K14227]
- BUE77_06570: tRNA-Ile [K14227]
- BUE77_07410: tRNA-Ile [K14227]
- BUE77_06615: tRNA-Leu [K14228]
- BUE77_06630: tRNA-Leu [K14228]
- BUE77_06495: tRNA-Leu [K14228]
- BUE77_06755: tRNA-Leu [K14228]
- BUE77_07240: tRNA-Leu [K14228]
- BUE77_00540: tRNA-Lys [K14229]
- BUE77_00565: tRNA-Lys [K14229]
- BUE77_06635: tRNA-Lys [K14229]
- BUE77_06530: tRNA-Met [K14230]
- BUE77_06590: tRNA-Met [K14230]
- BUE77_06595: tRNA-Met [K14230]
- BUE77_06600: tRNA-Met [K14230]
- BUE77_06520: tRNA-Phe [K14231]
- BUE77_06580: tRNA-Phe [K14231]
- BUE77_06605: tRNA-Pro [K14232]
- BUE77_01810: tRNA-Pro [K14232]
- BUE77_06535: tRNA-Ser [K14233]
- BUE77_06565: tRNA-Ser [K14233]
- BUE77_02515: tRNA-Ser [K14233]
- BUE77_04005: tRNA-Ser [K14233]
- BUE77_00745: tRNA-Thr [K14234]
- BUE77_06625: tRNA-Thr [K14234]
- BUE77_07355: tRNA-Thr [K14234]
- BUE77_01390: tRNA-Thr [K14234]
- BUE77_01405: tRNA-Thr [K14234]
- BUE77_06510: tRNA-Trp [K14235]
- BUE77_06515: tRNA-Tyr [K14236]
- BUE77_07330: tRNA-Tyr [K14236]
- BUE77_02525: tRNA-Val [K14237]
- BUE77_06640: tRNA-Val [K14237]
